# A0A8I6GE36
Organism: Rattus norvegicus (translated from human by orthology)
Evidence: text mining, prediction, high-throughput screens or automatic expansion of pathway diagrams; not curated as such by hand
Identifier: A0A8I6GE36

Text-mined or predicted regulation:
Transcription factors without a cited paper, each regulates transcription of A0A8I6GE36: A0A8I5ZMQ8 [PAZAR, DoRothEA confidence D]